MapMan bin: Enzyme classification > EC_5 isomerases > EC_5.2 cis-trans-isomerase
Species: Spirodela polyrhiza
Database: MapMan bin assignment (MapMan store resource 545)
Identifier: 50.5.2
Parent bin: Enzyme classification > EC_5 isomerases

Genes assigned to this bin (6):
- spipo19g0024200
- spipo20g0034300
- spipo3g0083500
- spipo5g0012700
- spipo8g0021900
- spipo8g0035300
